# Thiamine metabolism - Rhodococcus globerulus
KEGG pathway rgo00730
Organism: Rhodococcus globerulus (Prokaryotes > Bacteria > Actinomycetota > Rhodococcus)
Genes are placed on KEGG's reference pathway by orthology. The organism may not use every step.
Class: Metabolism > Metabolism of cofactors and vitamins

Thiamine salvage pathway, HMP/HET => TMP (module M00899, complete in this genome):
1) 5-(2-Hydroxyethyl)-4-methylthiazole => 4-Methyl-5-(2-phosphooxyethyl)thiazole. ATP + 5-(2-Hydroxyethyl)-4-methylthiazole <=> ADP + 4-Methyl-5-(2-phosphooxyethyl)thiazole (R04448, EC 2.7.1.50). Catalysed by hydroxyethylthiazole kinase: thiM (KYT97_06895).
2) New starting compound: 4-Amino-5-hydroxymethyl-2-methylpyrimidine => 4-Amino-2-methyl-5-(phosphooxymethyl)pyrimidine. ATP + 4-Amino-5-hydroxymethyl-2-methylpyrimidine <=> ADP + 4-Amino-2-methyl-5-(phosphooxymethyl)pyrimidine (R03471, EC 2.7.1.49). Catalysed by hydroxymethylpyrimidine/phosphomethylpyrimidine kinase: thiD (KYT97_11160).
3) 4-Amino-2-methyl-5-(phosphooxymethyl)pyrimidine => 4-Amino-5-hydroxymethyl-2-methylpyrimidine diphosphate. ATP + 4-Amino-2-methyl-5-(phosphooxymethyl)pyrimidine <=> ADP + 4-Amino-5-hydroxymethyl-2-methylpyrimidine diphosphate (R04509, EC 2.7.4.7). Catalysed by hydroxymethylpyrimidine/phosphomethylpyrimidine kinase: thiD.
4) 4-Amino-5-hydroxymethyl-2-methylpyrimidine diphosphate + 4-Methyl-5-(2-phosphooxyethyl)thiazole => Thiamin monophosphate. 4-Amino-5-hydroxymethyl-2-methylpyrimidine diphosphate + 4-Methyl-5-(2-phosphooxyethyl)thiazole <=> Diphosphate + Thiamin monophosphate (R03223, EC 2.5.1.3). Catalysed by thiamine-phosphate pyrophosphorylase: thiE (KYT97_11200).

Thiamine biosynthesis, prokaryotes, AIR (+ DXP/glycine) => TMP/TPP (module M00895, partly present):
1) Sulfur-carrier protein => Adenylyl-[sulfur-carrier protein]. Reaction R07459. No gene is listed for this step.
2) Adenylyl-[sulfur-carrier protein] => Thiocarboxy-[sulfur-carrier protein]. Reaction R07461. No gene is listed for this step.
3) New starting compound: Glycine => Iminoglycine. Glycine + Oxygen <=> Iminoglycine + Hydrogen peroxide (R07463, EC 1.4.3.19). Catalysed by glycine oxidase: thiO (KYT97_11195).
4) 1-Deoxy-D-xylulose 5-phosphate + Iminoglycine + Thiocarboxy-[sulfur-carrier protein] => 2-[(2R,5Z)-2-Carboxy-4-methylthiazol-5(2H)-ylidene]ethyl phosphate. 1-Deoxy-D-xylulose 5-phosphate + Iminoglycine + Thiocarboxy-[sulfur-carrier protein] <=> 2-[(2R,5Z)-2-Carboxy-4-methylthiazol-5(2H)-ylidene]ethyl phosphate + Sulfur-carrier protein + 2 H2O (R10247, EC 2.8.1.10). Catalysed by thiazole synthase: KYT97_11185.
5) 2-[(2R,5Z)-2-Carboxy-4-methylthiazol-5(2H)-ylidene]ethyl phosphate => 2-(2-Carboxy-4-methylthiazol-5-yl)ethyl phosphate. Reaction R09977. No gene is listed for this step.
6) New starting compound: Aminoimidazole ribotide => 4-Amino-2-methyl-5-(phosphooxymethyl)pyrimidine. Aminoimidazole ribotide + S-Adenosyl-L-methionine <=> 4-Amino-2-methyl-5-(phosphooxymethyl)pyrimidine + 5'-Deoxyadenosine + L-Methionine + Formate + CO (R03472, EC 4.1.99.17). Catalysed by phosphomethylpyrimidine synthase: thiC (KYT97_11155).
7) 4-Amino-2-methyl-5-(phosphooxymethyl)pyrimidine => 4-Amino-5-hydroxymethyl-2-methylpyrimidine diphosphate. Reaction R04509 (thiD), as in step 3 of module M00899.
8) 4-Amino-5-hydroxymethyl-2-methylpyrimidine diphosphate + 2-(2-Carboxy-4-methylthiazol-5-yl)ethyl phosphate => Thiamin monophosphate. 4-Amino-5-hydroxymethyl-2-methylpyrimidine diphosphate + 2-(2-Carboxy-4-methylthiazol-5-yl)ethyl phosphate <=> Thiamin monophosphate + Diphosphate + CO2 (R10712, EC 2.5.1.3). Catalysed by thiamine-phosphate pyrophosphorylase: thiE.
9) Thiamin monophosphate => Thiamin diphosphate. ATP + Thiamin monophosphate <=> ADP + Thiamin diphosphate (R00617, EC 2.7.4.16). Catalysed by thiamine-monophosphate kinase: KYT97_00040.

Further reactions:
- Thiamin monophosphate => Thiamine. Thiamin monophosphate + H2O <=> Thiamine + Orthophosphate (R02135, EC 3.1.3.100). Catalysed by ribosome biogenesis GTPase / thiamine phosphate phosphatase: rsgA (KYT97_07655), rsgA (KYT97_20860).
- Thiamin diphosphate => Thiamin monophosphate. Thiamin diphosphate + H2O <=> Thiamin monophosphate + Orthophosphate (R00615, EC 3.6.1.-). Catalysed by ribosome biogenesis GTPase / thiamine phosphate phosphatase: rsgA.
- Thiamin diphosphate => Thiamin triphosphate. Thiamin diphosphate + ADP <=> Thiamin triphosphate + AMP (R11319, EC 2.7.4.3). Catalysed by adenylate kinase: KYT97_09200.
- Thiamine => 4-Amino-5-hydroxymethyl-2-methylpyrimidine + 5-(2-Hydroxyethyl)-4-methylthiazole. Thiamine + H2O <=> 4-Amino-5-hydroxymethyl-2-methylpyrimidine + 5-(2-Hydroxyethyl)-4-methylthiazole + H+ (R02133, EC 3.5.99.2). Catalysed by thiaminase (transcriptional activator TenA): KYT97_27145.
- 4-Amino-5-aminomethyl-2-methylpyrimidine => 4-Amino-5-hydroxymethyl-2-methylpyrimidine. 4-Amino-5-aminomethyl-2-methylpyrimidine + H2O <=> 4-Amino-5-hydroxymethyl-2-methylpyrimidine + Ammonia (R09993, EC 3.5.99.2). Catalysed by thiaminase (transcriptional activator TenA): KYT97_27145.
- D-Glyceraldehyde 3-phosphate + Pyruvate => 1-Deoxy-D-xylulose 5-phosphate. Pyruvate + D-Glyceraldehyde 3-phosphate <=> 1-Deoxy-D-xylulose 5-phosphate + CO2 (R05636, EC 2.2.1.7). Catalysed by 1-deoxy-D-xylulose-5-phosphate synthase: dxs (KYT97_01730).
- [Enzyme]-cysteine + L-Cysteine => [Enzyme]-S-sulfanylcysteine. [Enzyme]-cysteine + L-Cysteine <=> [Enzyme]-S-sulfanylcysteine + L-Alanine (R07460, EC 2.8.1.7). Catalysed by cysteine desulfurase: KYT97_06980, KYT97_28845.

Modules complete in this genome:
- Thiamine salvage pathway, HMP/HET => TMP (M00899)
